Isopentenyl diphosphate biosynthesis via DXP pathway in Hydrocarboniphaga effusa AP103

Class: Isoprenoid biosynthesis. Proteins placed by automatic annotation (unreviewed entries).

Sub-pathway: isopentenyl diphosphate from 1-deoxy-D-xylulose 5-phosphate
Step 1 of 6: 1-deoxy-D-xylulose-5-phosphate reductoisomerase (EC 1.1.1.267). Genes: dxr (WQQ_46270, I7Z949)
  2-C-methyl-D-erythritol 4-phosphate + NADP(+) = 1-deoxy-D-xylulose 5-phosphate + NADPH + H(+) [RHEA:13717]
Step 2 of 6: 2-C-methyl-D-erythritol 4-phosphate cytidylyltransferase (EC 2.7.7.60). Genes: ispD (WQQ_46050, I8T2M4)
  2-C-methyl-D-erythritol 4-phosphate + CTP + H(+) = 4-CDP-2-C-methyl-D-erythritol + diphosphate [RHEA:13429]
Step 3 of 6: 4-(cytidine 5'-diphospho)-2-C-methyl-D-erythritol kinase (EC 2.7.1.148). Genes: ispE (WQQ_00510, I8I2J8)
  4-CDP-2-C-methyl-D-erythritol + ATP = 4-CDP-2-C-methyl-D-erythritol 2-phosphate + ADP + H(+) [RHEA:18437]
Step 4 of 6: 2-C-methyl-D-erythritol 2,4-cyclodiphosphate synthase (EC 4.6.1.12). Genes: ispF (WQQ_46040, I7Z8M0)
  4-CDP-2-C-methyl-D-erythritol 2-phosphate = 2-C-methyl-D-erythritol 2,4-cyclic diphosphate + CMP [RHEA:23864]
Step 5 of 6: (E)-4-hydroxy-3-methylbut-2-enyl-diphosphate synthase (flavodoxin) (EC 1.17.7.3). Genes: ispG (WQQ_04600, I8T962)
  (2E)-4-hydroxy-3-methylbut-2-enyl diphosphate + oxidized [flavodoxin] + H2O + 2 H(+) = 2-C-methyl-D-erythritol 2,4-cyclic diphosphate + reduced [flavodoxin] [RHEA:43604]
Step 6 of 6: 4-hydroxy-3-methylbut-2-enyl diphosphate reductase (EC 1.17.7.4). Genes: ispH (WQQ_32920, I8T6Y5)
  dimethylallyl diphosphate + 2 oxidized [2Fe-2S]-[ferredoxin] + H2O = (2E)-4-hydroxy-3-methylbut-2-enyl diphosphate + 2 reduced [2Fe-2S]-[ferredoxin] + 2 H(+) [RHEA:24825]
  isopentenyl diphosphate + 2 oxidized [2Fe-2S]-[ferredoxin] + H2O = (2E)-4-hydroxy-3-methylbut-2-enyl diphosphate + 2 reduced [2Fe-2S]-[ferredoxin] + 2 H(+) [RHEA:24488]
